# Solute transport > primary active transport > V-type ATPase complex > peripheral V1 subcomplex > subunit F

Organism: Triticum turgidum
Source: MapMan bin assignment (PLAZA 5.0)

Genes assigned to this bin (2):
- TRITD3Av1G122210
- TRITD3Bv1G189410

Identifier: 24.1.1.2.6
Parent bin: Solute transport > primary active transport > V-type ATPase complex > peripheral V1 subcomplex
